EMBL GEMs Micromonospora echinospora DSM 43816, a genome-scale metabolic model of Micromonospora echinospora DSM 43816: subsystems with one or two reactions
The model file names no subsystems; reactions are grouped by the subsystem or pathway that their identifiers have in BiGG, VMH, KEGG or MetaCyc, so a group may be only a fragment of its pathway.

1 2 Propanediol Catabolism
1. R Propane 1 2 diol dehydratase (12PPDRDH)
   (R)-Propane-1,2-diol => H2O + Propanal  (cytosol)
2. Methylmalonate-semialdehyde dehydrogenase (propanol) (MMSAD2), EC 1.2.1.87
   CoA + NAD+ + Propanal <=> H+ + NADH + Propanoyl-CoA  (cytosol)
   Genes: WP_088983580.1

Ubiquinone and other terpenoid-quinone biosynthesis
1. 2 succinyl 6 hydroxy 2 4 cyclohexadiene 1 carboxylate synthase (2S6HCCi), EC 2.2.1.9, 2.5.1.64, 4.1.1.71
   2-Oxoglutarate + H+ + Isochorismate => 2-Succinyl-6-hydroxy-2,4-cyclohexadiene-1-carboxylate + CO2 + Pyruvate  (cytosol)

Benzoate degradation
1. 3-oxoadipyl-CoA thiolase (3OXCOAT), EC 2.3.1.174
   CoA + 3-Oxoadipyl-CoA => Acetyl-CoA + Succinyl-CoA  (cytosol)
   Genes: WP_088980158.1 or WP_088980622.1

Urea cycle and metabolism of amino groups
1. 4-Aminobutyraldehyde:NAD+ oxidoreductase (4ABUTD), EC 1.2.1.3
   4-Aminobutanal + H2O + NADP+ => 4-Aminobutanoate + 2 H+ + NADPH  (cytosol)
   Genes: WP_088980565.1

Aminosugars metabolism
1. Phosphoacetylglucosamine mutase (ACGAMPM), EC 5.4.2.3
   N-Acetyl-D-glucosamine 6-phosphate <=> N-Acetyl-D-glucosamine 1-phosphate  (cytosol)
   Genes: WP_088982096.1

Carbohydrate Metabolism
1. Acetolactate decarboxylase (ACLDC), EC 4.1.1.5
   (S)-2-Acetolactate + H+ => CO2 + R Acetoin  (cytosol)

Nucleotides
1. Adenylate kinase (d form) (ADKd)
   DAMP + DATP <=> 2 DADP  (cytosol)
   Genes: WP_088982065.1
2. Sulfate adenylyltransferase (SADT), EC 2.7.7.4
   ATP + H+ + Sulfate => Adenosine 5'-phosphosulfate + Diphosphate  (cytosol)
   Genes: WP_088980775.1 and WP_088980776.1

Purine synthesis
1. Adenosine kinase (ADNK3)
   Adenosine + GTP => AMP + GDP + H+  (cytosol)
   Genes: WP_088982812.1
2. Adenosine kinase (ADNK4)
   Adenosine + DGTP => AMP + DGDP + H+  (cytosol)
   Genes: WP_088982812.1

Transport of unknown mechanism
1. Acetamide transport, extracellular (ADtr)
   Acetamide [extracellular space] <=> Acetamide [cytosol]

Thiamine metabolism
1. 4 amino 5 hydroxymethyl 2 methylpyrimidine synthetase (AHMMPS)
   5-amino-1-(5-phospho-D-ribosyl)imidazole + 2 H+ => 4-Amino-5-hydroxymethyl-2-methylpyrimidine + Glycolaldehyde + Phosphate  (cytosol)
   Genes: WP_088982079.1
2. Thiaminase (TMN), EC 3.5.99.2
   H2O + Thiamin => 4-Amino-5-hydroxymethyl-2-methylpyrimidine + 4-Methyl-5-(2-hydroxyethyl)-thiazole + H+  (cytosol)

Coenzymes and prosthetic groups
1. 4 amino 5 hydroxymethyl 2 methylpyrimidine synthetase (AHMMPS_1)
   5-amino-1-(5-phospho-D-ribosyl)imidazole + H2O => 4-Amino-5-hydroxymethyl-2-methylpyrimidine + Glycolaldehyde + 0.5 O2 + Phosphate  (cytosol)
   Genes: WP_088982079.1

IMP Biosynthesis
1. Phosphoribosylaminoimidazole carboxylase (AIRCr), EC 4.1.1.21
   5-amino-1-(5-phospho-D-ribosyl)imidazole + CO2 <=> 5-amino-1-(5-phospho-D-ribosyl)imidazole-4-carboxylate + H+  (cytosol)
   Genes: (WP_088980538.1 and WP_088980595.1) or (WP_088980595.1 and WP_088985296.1)

Glycerolipid metabolism
1. Alcohol dehydrogenase  glycerol  NADP (ALCD19y), EC 1.1.1.72
   D-Glyceraldehyde + H+ + NADPH => Glycerol + NADP+  (cytosol)
   Genes: WP_088982970.1 or WP_088983441.1
2. D-Glyceraldehyde dehydrogenase (GLYALDDr), EC 1.2.1.3
   D-Glyceraldehyde + H2O + NAD+ => (R)-Glycerate + 2 H+ + NADH  (cytosol)
   Genes: WP_088980565.1 or WP_088980723.1

Ubiquinone Biosynthesis
1. S-adenosylmethione:2-demthylmenaquinone methyltransferase (menaquinone 8) (AMMQT8)
   2-Demethylmenaquinone 8 + S-Adenosyl-L-methionine + H+ => S-Adenosyl-L-homocysteine + Menaquinol 8  (cytosol)
   Genes: WP_088981089.1

Starch metabolism
1. Amylose hydrolysis by alpha-1,4-amylase (AMYLe)
   199 H2O + Amylose (n=300 repeat units, alpha-1,4-glc) => 100 D-Glucose + 100 Maltose  (extracellular space)
   Genes: WP_088979849.1

Alternate Carbon and Nitrogen source, Amines and Polyamines Metabolism
1. Betaine-aldehyde dehydrogenase (BETALDHy), EC 1.2.1.8
   Betaine aldehyde + H2O + NADP+ => Glycine betaine + 2 H+ + NADPH  (cytosol)
   Genes: WP_088983816.1 or WP_088985855.1
2. CHOLINE-SULFATASE-RXN (CHOLSH), EC 3.1.6.6
   H2O + Choline sulfate => Choline + H+ + Sulfate  (cytosol)
   Genes: WP_088984350.1

Cellulose Metabolism
1. Celluase (CELASE2)
   2 H2O + Cellulose (n=6 repeating units) => 3 Cellobiose  (cytosol)
2. Endoglucanase (beta-1,4 glc) (extracellular) (EGLUCe)
   124 H2O + Celluose (n=500 repeating units, beta-1,4 glc) => 125 Cellulose (n=4 repeating units)  (extracellular space)
   Genes: WP_088982690.1

Transport, ABC system
1. Choline sulfate ABC transporter (CHOLSabc)
   ATP [cytosol] + H2O [cytosol] + Choline sulfate [periplasm] => ADP [cytosol] + H+ [cytosol] + Phosphate [cytosol] + Choline sulfate [cytosol]

Folate biosynthesis
1. Dihydroneopterin aldolase (DHNPA_1)
   Dihydroneopterin => Glycolaldehyde + 2 Amino 4 hydroxy 6 hydroxymethyl 7 8 dihydropteridine  (cytosol)
2. PABB, EC 2.6.1.85
   Chorismate + Ammonium => 4-amino-4-deoxychorismate + H2O  (cytosol)
   Genes: WP_088983918.1

UTP/CTP de novo Synthesis
1. DHORD3, EC 1.3.3.1
   (S)-Dihydroorotate + Menaquinone 6 <=> Orotate + Menaquinol 6  (cytosol)
   Genes: WP_088984946.1

Phenylacetyl-CoA pathway
1. 1,2-Dihydroxy-1,2-dihydrophenylacetyl-CoA Hydratase/Isomerase/Ketothiolase complex (DHPACCOAHIT)
   CoA + 2 H2O + 1,2-Dihydroxy-1,2-dihydrophenylacetyl-CoA => (3S)-3-Hydroxyadipyl-CoA + Acetyl-CoA + H+ + H2  (cytosol)
   Genes: (WP_088980158.1 and WP_088980847.1 and WP_088985728.1) or (WP_088980158.1 and WP_088983634.1 and WP_088983820.1)

Riboflavin metabolism
1. GTP cyclohydrolase II (GTPCII)
   GTP + 3 H2O => Formate + 2 H+ + Diphosphate + 2 5 Diamino 6 hydroxy 4 5 phosphoribosylamino pyrimidine  (cytosol)
   Genes: WP_088984926.1
2. Diaminohydroxyphosphoribosylaminopyrimidine deaminase (DHPPDA)
   H+ + H2O + 2 5 Diamino 6 hydroxy 4 5 phosphoribosylamino pyrimidine => 5-Amino-6-(5'-phosphoribosylamino)uracil + Ammonium  (cytosol)
   Genes: WP_088984929.1

Iron uptake and metabolism
1. Flavodoxin reductase (NADPH) (FLDR2)
   2 Flavodoxin semi oxidized + NADPH => 2 Flavodoxin reduced + H+ + NADP+  (cytosol)

Respiratory chain
1. FRDO, EC 1.18.1.2
   NADP+ + Reduced ferredoxin <=> H+ + NADPH + Oxidized ferredoxin  (cytosol)
   Genes: WP_088980862.1 and WP_088980863.1
2. LDH D1 (LDH_D1)
   D-Lactate + Menaquinone 6 => Pyruvate + Menaquinol 6  (cytosol)

Glycolysis
1. GADktpp, EC 1.1.99.3
   FAD [cytosol] + D-Gluconate [periplasm] <=> FADH2 [cytosol] + 2-Dehydro-D-gluconate [periplasm]

One carbon pool by folate
1. Glycine cleavage complex (GCCb), EC 2.1.2.10
   5,6,7,8-Tetrahydrofolate + S Aminomethyldihydrolipoylprotein => 5,10-Methylenetetrahydrofolate + Ammonium + Dihydrolipolprotein  (cytosol)
   Genes: WP_088982799.1

Glyoxylate and dicarboxylate metabolism
1. Glycolate oxidase (GLYCTO1), EC 1.1.3.15
   Glycolate + O2 => Glyoxylate + Hydrogen peroxide  (cytosol)
   Genes: WP_088981855.1 or WP_088984836.1
2. Glyoxylate oxidase (GLXO1)
   Glyoxylate + H2O + NAD+ => 2 H+ + NADH + Oxalate  (cytosol)
   Genes: WP_088980565.1 or WP_088980723.1

Glycogen Metabolism
1. Glycogen hydrolysis by samylases (GLYCOe)
   1124 H2O + Glycogen (n=1500 repeat units) (glc alpha 1,4/6 glc) => 750 D-Glucose + 375 Maltose  (extracellular space)
   Genes: WP_088979849.1

Glutathione metabolism
1. Glutathione peridoxase (GTHPi), EC 1.11.1.9
   2 Reduced glutathione + Hydrogen peroxide => Oxidized glutathione + 2 H2O  (cytosol)
   Genes: WP_088982854.1

Terpenoid backbone biosynthesis
1. Hydroxymethylglutaryl-CoA lyase (HMGL), EC 4.1.3.4
   Hydroxymethylglutaryl CoA => Acetoacetate + Acetyl-CoA  (cytosol)
   Genes: WP_088981338.1

Channel-type facilitator
1. Potassium transport out via proton antiport (Kt3r)
   Potassium [cytosol] + H+ [extracellular space] => H+ [cytosol] + Potassium [extracellular space]
   Genes: WP_088980109.1 or WP_088980923.1 or WP_088980924.1 or WP_088980925.1 or WP_088981272.1
2. Nitrite transport, extracellular (NARK)
   Nitrite [cytosol] => Nitrite [extracellular space]
   Genes: WP_088982093.1

Laminarine Metabolism
1. Laminaribiase (LMN2)
   H2O + Laminaribiose => 2 D-Glucose  (cytosol)
   Genes: WP_088984556.1
2. Laminarinase (extracellular) (LMNe)
   14 H2O + Laminarin (n=30 repeat units, beta -1,3 glc) => 15 Laminaribiose  (extracellular space)
   Genes: WP_088985923.1

Inositol phosphate metabolism
1. Myo Inositol 1 phosphate synthase (MI1PS), EC 5.5.1.4
   D-Glucose 6-phosphate => 1D-myo-Inositol 1-phosphate  (cytosol)
   Genes: WP_088981392.1

Inositol Metabolism
1. Methylmalonate-semialdehyde dehydrogenase (malonic semialdehyde) (MMSAD3), EC 1.2.1.27
   CoA + Malonate semialdehyde + NAD+ => Acetyl-CoA + CO2 + NADH  (cytosol)
   Genes: WP_088983580.1

Sugar Metabolism
1. MOTS
   Maltoheptaose => Maltooligosyltrehalose  (cytosol)
   Genes: WP_088984744.1
2. MOTH
   H2O + Maltooligosyltrehalose => Maltopentaose + Trehalose  (cytosol)
   Genes: WP_088984743.1

Nicotinate and nicotinamide metabolism
1. NAPRTase (NAPRT), EC 2.4.2.11
   H+ + Nicotinate + 5-Phospho-alpha-D-ribose 1-diphosphate => Nicotinate D-ribonucleotide + Diphosphate  (cytosol)
   Genes: WP_088980403.1

Purine metabolism
1. Nucleoside diphosphate kinase  ATPIDP (NDPK9), EC 2.7.4.6
   ATP + IDP => ADP + ITP  (cytosol)
   Genes: WP_088982522.1

Other
1. Ammomnium proton dissociation (NH3c)
   H+ + Ammonia <=> Ammonium  (cytosol)
   Genes: none (spontaneous)

Biomass and maintenance functions
1. Nucleoside-triphosphatase (ATP) (NTP1), EC 3.6.4.9
   ATP + H2O => ADP + H+ + Phosphate  (cytosol)
   Genes: WP_088981278.1 or WP_088981840.1 or WP_088982247.1
2. ATP maintenance requirement (ATPM), EC 3.6.1.15, 3.6.1.3, 3.6.1.5
   ATP + H2O => ADP + H+ + Phosphate  (cytosol)
   Genes: none (spontaneous)

Nitrite metabolism
1. NTRARz
   Nitrate + Reduced thioredoxin => H2O + Nitrite + Oxidized thioredoxin  (cytosol)
   Genes: WP_088980256.1

Photorespiration/Glyoxylate Degredation
1. Oxalate decarboxylase (OXADC), EC 4.1.1.2
   H+ + Oxalate => CO2 + Formate  (cytosol)

Aromatic Acid Breakdown
1. Phenylacetic acid transport via outer membrane porin (PACt1)
   Phenylacetic acid [extracellular space] <=> Phenylacetic acid [periplasm]
   Genes: WP_088985563.1

Gluconeogenesis
1. Pyruvate dehydrogenase (lipoamide) (PDHa), EC 1.2.4.1
   H+ + Pyruvate + Lipoamide => CO2 + S-Acetyldihydrolipoamide  (cytosol)
   Genes: WP_088981287.1 and WP_088984199.1
2. Pyruvate dehydrogenase (dihydrolipoamide) reversible (PDHbr), EC 2.3.1.12
   CoA + S-Acetyldihydrolipoamide <=> Acetyl-CoA + Dihydrolipoamide  (cytosol)
   Genes: WP_088981288.1

Phenylalanine metabolism
1. Phenylacetyl-CoA oxygenase/reductase (PHACOAOR)
   H2 + O2 + Phenylacetyl-CoA => 1,2-Dihydroxy-1,2-dihydrophenylacetyl-CoA  (cytosol)
   Genes: WP_088981094.1 and WP_088981095.1 and WP_088981096.1 and WP_088981097.1 and WP_088981098.1

Respiration
1. Polyphosphate kinase (PPK2r)
   ATP + Diphosphate => ADP + Inorganic triphosphate  (cytosol)
   Genes: WP_088980239.1 or WP_088981864.1
2. Polyphosphate kinase (PPKr)
   ATP + Phosphate => ADP + Diphosphate  (cytosol)
   Genes: WP_088981864.1

CoA Biosynthesis
1. 4'-Phosphopantothenate:L-cysteine ligase (PPNCL3), EC 6.3.2.5
   D-4'-Phosphopantothenate + ATP + L-Cysteine => N-((R)-4-Phosphopantothenoyl)-L-cysteine + AMP + H+ + Diphosphate  (cytosol)
   Genes: WP_088984940.1

Vitamin B6 metabolism
1. Pyridoxine oxidase (PYDXNO), EC 1.4.3.5
   O2 + Pyridoxine => Hydrogen peroxide + Pyridoxal  (cytosol)
   Genes: WP_088980980.1

Pyridoxine Metabolism
1. Pyridoxal oxidase (PYDXO), EC 1.4.3.5
   2 Hydrogen peroxide + Pyridoxamine => 2 H2O + Ammonium + 0.5 O2 + Pyridoxal  (cytosol)
   Genes: WP_088980980.1

ATP-driven transport
1. Raffinose transport via ABC system (import) (RAFFabc)
   ATP [cytosol] + H2O [cytosol] + Raffinose [extracellular space] => ADP [cytosol] + H+ [cytosol] + Phosphate [cytosol] + Raffinose [cytosol]
   Genes: WP_088980754.1 and WP_088980755.1 and WP_088983648.1
2. L-threonine transport via ABC system (THRabc)
   ATP [cytosol] + H2O [cytosol] + L-Threonine [extracellular space] => ADP [cytosol] + H+ [cytosol] + Phosphate [cytosol] + L-Threonine [cytosol]
   Genes: WP_088982984.1 and WP_088982985.1 and WP_088982986.1 and WP_088983330.1 and WP_088983382.1

Raffinose Metabolism
1. Raffinose hydrolyzing enzyme (RAFH), EC 3.2.1.26
   H2O + Raffinose => D-Fructose + Melibiose  (cytosol)

Secondary transporters
1. D sorbitol transport in via proton symport (SBTt2)
   H+ [extracellular space] + D-Sorbitol [extracellular space] => H+ [cytosol] + D-Sorbitol [cytosol]

Cofactor Metabolism
1. SHCHF2
   Fe2+ + Sirohydrochlorin 2 => 2 H+ + Siroheme  (cytosol)
   Genes: WP_088982474.1

Oxidoreduction of electron transfer metabolites
1. Succinyl-coA reductase (NADPH) (SSCOARy), EC 1.2.1.76
   H+ + NADPH + Succinyl-CoA <=> CoA + NADP+ + Succinic semialdehyde  (cytosol)
   Genes: WP_088983509.1

Cofactor and Prosthetic Group Metabolism
1. Hydrogen peroxide reductase (thioredoxin) (THIORDXi), EC 1.11.1.16
   Hydrogen peroxide + Reduced thioredoxin => 2 H2O + Oxidized thioredoxin  (cytosol)
   Genes: (WP_088980380.1 and WP_088980823.1) or (WP_088980380.1 and WP_088981376.1)

Tryptophan metabolism
1. Tryptophan transaminase (TRPTA), EC 2.6.1.27
   2-Oxoglutarate + L-Tryptophan <=> L-Glutamate + Indolepyruvate  (cytosol)
   Genes: WP_088981373.1 or WP_088982628.1 or WP_088982925.1 or WP_088983252.1 or WP_088984209.1 or WP_088985713.1

Aminosugar metabolism
1. UDP-N-acetyl-D-glucosamine 2-epimerase (Hydrolysis) (UAG2EMA), EC 5.1.3.7
   H2O + UDP-N-acetyl-D-glucosamine => N-Acetyl-D-mannosamine + H+ + UDP  (cytosol)
   Genes: WP_088979840.1 or WP_088979862.1

Nucleotides and nucleic acids
1. Uricase (URIC), EC 1.7.3.3
   2 H2O + O2 + Urate => Allantoin + CO2 + Hydrogen peroxide  (cytosol)

Aromatic Compounds Degradation, B Ketoadipate pathway
1. VanillinNAD oxidoreductase (VNDH), EC 1.2.1.67
   H2O + NAD+ + Vanillin => 2 H+ + NADH + Vanillate  (cytosol)
   Genes: WP_088985287.1
2. Vanillateoxygen oxidoreductase  demethylating (VNTDM), EC 1.14.13.82
   H+ + NADH + O2 + Vanillate => Formaldehyde + H2O + NAD+ + 3,4-Dihydroxybenzoate  (cytosol)

Aromatic Compounds Degradation, Toluene Pathway
1. Toluene monooxygenase  pWW0 (XMO), EC 1.14.13, 1.14.13.
   H+ + NADH + O2 + Toluene => H2O + NAD+ + Benzyl alcohol  (cytosol)
   Genes: WP_088979997.1 and WP_088981487.1